Thiamine metabolism in Desulfovibrio desulfuricans subsp desulfuricans str G20
Subsystem of AGORA2 Desulfovibrio desulfuricans subsp desulfuricans str G20, a genome-scale metabolic model of Desulfovibrio desulfuricans subsp desulfuricans str G20, version 2.01. It holds 11 reactions and 14 genes.

reaction | equation | compartment | EC | gene rule | PMID
AHMMPS: 4-amino-5-hydroxymethyl-2-methylpyrimidine synthetase | 5-amino-1-(5-phospho-D-ribosyl)imidazole + H2O → 4-Amino-5-hydroxymethyl-2-methylpyrimidine + glycolaldehyde + 0.5 O2 + phosphate | cytosol | - | DDE_RS07640 | -
HMPK1: hydroxymethylpyrimidine kinase (ATP) | 4-Amino-5-hydroxymethyl-2-methylpyrimidine + ATP → 4-Amino-2-methyl-5-phosphomethylpyrimidine + ADP + H+ | cytosol | 2.7.1.49 | DDE_RS12380 | -
PMPK: phosphomethylpyrimidine kinase | 4-Amino-2-methyl-5-phosphomethylpyrimidine + ATP → 2-Methyl-4-amino-5-hydroxymethylpyrimidine diphosphate + ADP | cytosol | 2.7.4.7 | 207559.7.2655_18.peg | -
TMPPP: thiamine-phosphate diphosphorylase | 2-Methyl-4-amino-5-hydroxymethylpyrimidine diphosphate + 4-Methyl-5-(2-phosphoethyl)-thiazole + H+ → Diphosphate + Thiamin monophosphate | cytosol | 2.5.1.3 | DDE_RS07055 or DDE_RS06215 | -
TMPK: thiamine-phosphate kinase | ATP + Thiamin monophosphate → ADP + Thiamine diphosphate | cytosol | 2.7.4.16 | DDE_RS16365 | -
TMPPP_1: Thiamine-phosphate diphosphorylase | 2-Methyl-4-amino-5-hydroxymethylpyrimidine diphosphate + 4-Methyl-5-[2-(phosphonooxy)ethyl]-1,3-thiazole-2-carboxylate + 2 H+ ⇌ CO2 + Diphosphate + Thiamin monophosphate | cytosol | - | 207559.7.1369_5.peg or 207559.7.1553_5.peg | -
AMPMS2: 4-amino-2-methyl-5-phosphomethylpyrimidine synthetase | 5-amino-1-(5-phospho-D-ribosyl)imidazole + H2O + NAD+ → 4-Amino-2-methyl-5-phosphomethylpyrimidine + 2 Formate + 3 H+ + NADH | cytosol | - | - | -
AMPMS3: 4-amino-2-methyl-5-phosphomethylpyrimidine synthetase | 5-amino-1-(5-phospho-D-ribosyl)imidazole + S-Adenosyl-L-methionine → 4-Amino-2-methyl-5-phosphomethylpyrimidine + carbon monoxide + 5-Deoxyadenosine + Formate + 2 H+ + L-methionine | cytosol | - | 207559.7.1676_16.peg | -
DXYTST: Thiazole synthase | 1-deoxy-D-xylulose 5-phosphate + Iminoglycine + Thiocarboxy-[ThiS protein] ⇌ 2-[(2R,5Z)-2-Carboxy-4-methylthiazol-5(2H)-ylidene]ethyl phosphate + 2 H2O + H+ + [ThiS protein] | cytosol | - | 207559.7.1550.peg | -
HETZK: hydroxyethylthiazole kinase | 4-Methyl-5-(2-hydroxyethyl)-thiazole + ATP → 4-Methyl-5-(2-phosphoethyl)-thiazole + ADP + H+ | cytosol | 2.7.1.50 | DDE_RS06210 | -
THZPSN: thiazole phosphate synthesis | ATP + L-cysteine + 1-deoxy-D-xylulose 5-phosphate + L-tyrosine → 4-Hydroxy-benzyl alcohol + 4-Methyl-5-(2-phosphoethyl)-thiazole + L-alanine + AMP + CO2 + H2O + H+ + Diphosphate | cytosol | - | DDE_RS07035 and unknown gene and DDE_RS07050 and unknown gene and DDE_RS07040 and unknown gene | -